Organism: Granulicatella balaenopterae. Proteins placed by automatic annotation (unreviewed entries).

Sub-pathway: D-alanine from L-alanine
Step 1 of 1: alanine racemase (EC 5.1.1.1). Genes: SAMN05421767_10911 (A0A1H9JID0)
  L-alanine = D-alanine [RHEA:20249]

Pathway: D-alanine biosynthesis (amino-acid biosynthesis) in Granulicatella balaenopterae.
